L-alanine degradation via transaminase pathway in Panurus biarmicus

Class: Amino-acid degradation. Proteins placed by automatic annotation (unreviewed entries).

Sub-pathway: pyruvate from L-alanine
Step 1 of 1: alanine transaminase (EC 2.6.1.2). Genes: Gpt2 (PANBIA_R08673, A0A7K6MAU6)
  L-alanine + 2-oxoglutarate = pyruvate + L-glutamate [RHEA:19453]
